Organism: Saccharomyces arboricola H-6. Proteins placed by automatic annotation (unreviewed entries).

Sub-pathway: L-arginine from L-ornithine and carbamoyl phosphate
Step 3 of 3: argininosuccinate lyase (EC 4.3.2.1). Genes: SU7_1418 (J8LN04)
  2-(N(omega)-L-arginino)succinate = fumarate + L-arginine [RHEA:24020]

Sub-pathway: N(2)-acetyl-L-ornithine from L-glutamate
Step 1 of 4: amino-acid N-acetyltransferase (EC 2.3.1.1); glutamate N-acetyltransferase (EC 2.3.1.35). Genes: ARG7 (SU7_2533, J8PJV4)
  L-glutamate + acetyl-CoA = N-acetyl-L-glutamate + CoA + H(+) [RHEA:24292]
  N(2)-acetyl-L-ornithine + L-glutamate = N-acetyl-L-glutamate + L-ornithine [RHEA:15349]

Not placed at a step:
Other members. Genes: SU7_3091 (J8LID2), SU7_3144 (J8Q2M5)

Pathway: L-arginine biosynthesis (amino-acid biosynthesis) in Saccharomyces arboricola H-6.
